Organism: Boudabousia liubingyangii. Proteins placed by automatic annotation (unreviewed entries).

Sub-pathway: L-valine from pyruvate
Step 4 of 4: branched-chain-amino-acid transaminase (EC 2.6.1.42). Genes: BSR29_02635 (A0A1Q5PMM4)
  L-isoleucine + 2-oxoglutarate = (S)-3-methyl-2-oxopentanoate + L-glutamate [RHEA:24801]
  L-valine + 2-oxoglutarate = 3-methyl-2-oxobutanoate + L-glutamate [RHEA:24813]
  L-leucine + 2-oxoglutarate = 4-methyl-2-oxopentanoate + L-glutamate [RHEA:18321]

Pathway: L-valine biosynthesis (amino-acid biosynthesis) in Boudabousia liubingyangii.
